# Serotonergic synapse - Alexandromys fortis (reed vole)
KEGG pathway mfot04726
Organism: Alexandromys fortis (reed vole) (Eukaryotes > Animals > Mammals > Rodents)
The steps and any description are KEGG's general ones. This genome's genes are matched to them by orthology.
Class: Organismal Systems > Nervous system

Interactions and regulation (reference wiring, genes placed by orthology)
  Calcium cation activates Trpc1.
  Serotonin activates Htr2b/Htr2c.
  Htr2b/Htr2c activates 126510731 [GNAQ].
  126510731 [GNAQ] activates Plcb1 group (Plcb1, Plcb4, Plcb2, Plcb3).
  Plcb1 group activates D-myo-Inositol 1,4,5-trisphosphate.
  D-myo-Inositol 1,4,5-trisphosphate activates Itpr1/Itpr2/Itpr3.
  Serotonin activates Htr4/Htr6/Htr7, Htr1b/Htr1f and Htr5a/126492750 [HTR5].
  Htr2b/Htr2c activates Cacna1c group (Cacna1c, Cacna1d, Cacna1f, Cacna1s).
  126510731 [GNAQ] activates Pla2g4c group (Pla2g4c, Pla2g4d, Pla2g4b, Pla2g4e, Pla2g4f, Pla2g4a).
  Htr5a/126492750 [HTR5] activates Gnai3 group (Gnai3, Gnai2, Gnai1, Gnao1, Gnb1, Gnb2, Gnb3, Gnb4, Gnb5, Gng2, Gng3, Gng4, Gng5, Gng7, Gng8, Gng10, Gng11, Gng12, Gng13, Gngt1, Gngt2, 126512093 [GNAI], 126507651 [GNG2], 126515642 [GNG2], 126487356 [GNG5], 126489684 [GNG5], 126489890 [GNG5], 126499229 [GNG5], 126505515 [GNG5]).
  Gnai3 group activates Plcb1 group and Kcnj3 group (Kcnj3, Kcnj6, Kcnj9, Kcnj5).
  Gnai3 group inhibits Cacna1a/Cacna1b and Adcy5.
  Htr1b/Htr1f activates Gnai3 group.
  Htr4/Htr6/Htr7 activates 126508019 [GNAS]/126508023 [GNAS].
  126508019 [GNAS]/126508023 [GNAS] activates Adcy5.
  Diacylglycerol activates Prkca/Prkcb/Prkcg.
  Calcium cation activates Prkca/Prkcb/Prkcg.
  Ptgs1/Ptgs2 indirectly inhibits Adcy5.
  Prkca/Prkcb/Prkcg inhibits Casp3/126495899 [CASP3].
  Calcium cation indirectly activates Hras/Kras/Nras and Dusp1.
  Dusp1 inhibits Mapk1/Mapk3 by dephosphorylation.
  Mapk1/Mapk3 activates Prkca/Prkcb/Prkcg.
  Hras/Kras/Nras activates Araf/Braf/Raf1.
  Araf/Braf/Raf1 activates Map2k1.
  Map2k1 activates Mapk1/Mapk3 by phosphorylation.
  Rapgef3 activates 3',5'-Cyclic AMP.
  3',5'-Cyclic AMP activates Prkaca/Prkacb/126512697 [PKA].

Genes
  Maoa (126512830): amine oxidase [flavin-containing] A [K00274; EC 1.4.3.4]
  Maob (126512832): amine oxidase [flavin-containing] B [K00274; EC 1.4.3.4]
  Alox12 (126513995): polyunsaturated fatty acid lipoxygenase ALOX12 isoform X1 [K00458; EC 1.13.11.31]
  126514127: polyunsaturated fatty acid (12S)/(13S)-lipoxygenase, epidermal-type [K00458; EC 1.13.11.31]
  126514012: polyunsaturated fatty acid lipoxygenase ALOX15-like [K00460; EC 1.13.11.33]
  Alox5 (126505462): polyunsaturated fatty acid 5-lipoxygenase [K00461; EC 1.13.11.34]
  Tph1 (126493307): tryptophan 5-hydroxylase 1 [K00502; EC 1.14.16.4]
  Tph2 (126497516): tryptophan 5-hydroxylase 2 isoform X1 [K00502; EC 1.14.16.4]
  Ptgs1 (126491258): prostaglandin G/H synthase 1 isoform X1 [K00509; EC 1.14.99.1]
  Ddc (126500922): aromatic-L-amino-acid decarboxylase [K01593; EC 4.1.1.28, 4.1.1.105]
  126495899: caspase-3-like isoform X1 [K02187; EC 3.4.22.56]
  Casp3 (126504830): caspase-3 isoform X1 [K02187; EC 3.4.22.56]
  Prkca (126514970): protein kinase C alpha type [K02677; EC 2.7.11.13]
  Hras (126498807): GTPase HRas [K02833]
  Htr1b (126491771): 5-hydroxytryptamine receptor 1B [K04153]
  Htr1f (126505604): 5-hydroxytryptamine receptor 1F [K04153]
  Htr2b (126489079): 5-hydroxytryptamine receptor 2 [K04157]
  Htr2c (126492584): 5-hydroxytryptamine receptor 2 [K04157]
  Htr4 (126511064): 5-hydroxytryptamine receptor 4 [K04160]
  Htr5a (126487221): 5-hydroxytryptamine receptor 5 [K04161]
  126492750: 5-hydroxytryptamine receptor 5 [K04161]
  Htr6 (126508987): 5-hydroxytryptamine receptor 6 [K04162]
  Htr7 (126512598): 5-hydroxytryptamine receptor 7 [K04163]
  Cacna1a (126487773): voltage-dependent calcium channel P/Q type alpha-1A [K04344]
  Prkaca (126487741): cAMP-dependent protein kinase catalytic subunit alpha [K04345; EC 2.7.11.11]
  Prkacb (126512376): cAMP-dependent protein kinase catalytic subunit beta isoform X1 [K04345; EC 2.7.11.11]
  126512697: cAMP-dependent protein kinase catalytic subunit alpha-like [K04345; EC 2.7.11.11]
  Gng12 (126493349): guanine nucleotide-binding protein G(I)/G(S)/G(O) subunit gamma-12 [K04347]
  Braf (126505149): serine/threonine-protein kinase B-raf isoform X1 [K04365; EC 2.7.11.1]
  Raf1 (126505550): RAF proto-oncogene serine/threonine-protein kinase isoform X1 [K04366; EC 2.7.11.1]
  Map2k1 (126507499): dual specificity mitogen-activated protein kinase kinase 1 isoform X1 [K04368; EC 2.7.12.2]
  Mapk1 (126489023): mitogen-activated protein kinase 1 [K04371; EC 2.7.11.24]
  Mapk3 (126515955): mitogen-activated protein kinase 3 [K04371; EC 2.7.11.24]
  App (126499372): amyloid beta A4 protein [K04520]
  Gnao1 (126502958): guanine nucleotide-binding protein G(o) subunit alpha isoform X1 [K04534]
  Gnb1 (126493216): guanine nucleotide-binding protein G(I)/G(S)/G(T) subunit beta-1 [K04536]
  Gnb2 (126493984): guanine nucleotide-binding protein G(I)/G(S)/G(T) subunit beta-2 [K04537]
  Gnb4 (126499250): guanine nucleotide-binding protein subunit beta-4 [K04538]
  Gnb5 (126491703): guanine nucleotide-binding protein subunit beta-5 [K04539]
  Gng3 (126498502): guanine nucleotide-binding protein G(I)/G(S)/G(O) subunit gamma-3 [K04540]
  Gng4 (126501666): guanine nucleotide-binding protein G(I)/G(S)/G(O) subunit gamma-4 [K04541]
  126487356: guanine nucleotide-binding protein G(I)/G(S)/G(O) subunit gamma-5 [K04542]
  126489684: guanine nucleotide-binding protein G(I)/G(S)/G(O) subunit gamma-5 [K04542]
  126489890: guanine nucleotide-binding protein G(I)/G(S)/G(O) subunit gamma-5 [K04542]
  126499229: guanine nucleotide-binding protein G(I)/G(S)/G(O) subunit gamma-5 [K04542]
  126505515: guanine nucleotide-binding protein G(I)/G(S)/G(O) subunit gamma-5 [K04542]
  Gng5 (126512384): guanine nucleotide-binding protein G(I)/G(S)/G(O) subunit gamma-5 [K04542]
  Gng7 (126489349): guanine nucleotide-binding protein G(I)/G(S)/G(O) subunit gamma-7 [K04543]
  Gng8 (126494797): guanine nucleotide-binding protein G(I)/G(S)/G(O) subunit gamma-8 [K04544]
  Gng10 (126515228): guanine nucleotide-binding protein G(I)/G(S)/G(O) subunit gamma-10 [K04545]
  Gng11 (126493569): guanine nucleotide-binding protein G(I)/G(S)/G(O) subunit gamma-11 [K04546]
  Gng13 (126512992): guanine nucleotide-binding protein G(I)/G(S)/G(O) subunit gamma-13 [K04547]
  Gngt1 (126493570): guanine nucleotide-binding protein G(T) subunit gamma-T1 [K04548]
  Gngt2 (126510518): guanine nucleotide-binding protein G(I)/G(S)/G(O) subunit gamma-T2 [K04549]
  Gnai3 (126487932): guanine nucleotide-binding protein G(i) subunit alpha [K04630]
  Gnai2 (126499907): guanine nucleotide-binding protein G(i) subunit alpha [K04630]
  Gnai1 (126500134): guanine nucleotide-binding protein G(i) subunit alpha [K04630]
  126512093: guanine nucleotide-binding protein G(i) subunit alpha [K04630]
  126508019: guanine nucleotide-binding protein G(s) subunit alpha [K04632]
  126508023: guanine nucleotide-binding protein G(s) subunit alpha [K04632]
  126510731: guanine nucleotide-binding protein G(q) subunit alpha [K04634]
  Cacna1b (126500249): voltage-dependent calcium channel N type alpha-1B [K04849]
  Cacna1c (126505446): voltage-dependent calcium channel L type alpha-1C [K04850]
  Cacna1d (126511130): voltage-dependent calcium channel L type alpha-1D [K04851]
  Cacna1f (126512843): voltage-dependent calcium channel L type alpha-1F [K04853]
  Cacna1s (126505025): voltage-dependent calcium channel L type alpha-1S [K04857]
  Kcnd2 (126503919): potassium voltage-gated channel Shal-related subfamily D member 2 [K04892]
  Kcnn2 (126505982): potassium intermediate/small conductance calcium-activated channel subfamily N member 2 [K04943]
  Itpr1 (126490074): inositol 1,4,5-triphosphate receptor type 1 [K04958]
  Itpr2 (126515231): inositol 1,4,5-triphosphate receptor type 2 [K04959]
  Itpr3 (126499493): inositol 1,4,5-triphosphate receptor type 3 [K04960]
  Trpc1 (126510657): short transient receptor potential channel 1 isoform X1 [K04964]
  Kcnj3 (126500279): potassium inwardly-rectifying channel subfamily J member 3 [K04997]
  Kcnj5 (126487347): potassium inwardly-rectifying channel subfamily J member 5 [K04999]
  Kcnj6 (126513590): G protein-activated inward rectifier potassium channel 2 [K05000]
  Kcnj9 (126502023): potassium inwardly-rectifying channel subfamily J member 9 [K05002]
  Slc6a4 (126492379): solute carrier family 6 (neurotransmitter transporter, serotonin) member 4 [K05037]
  Gabrb2 (126499432): gamma-aminobutyric acid receptor subunit beta-2 isoform X1 [K05181]
  Gabrb3 (126500425): gamma-aminobutyric acid receptor subunit beta-3 [K05181]
  Gabrb1 (126506190): gamma-aminobutyric acid receptor subunit beta-1 isoform X1 [K05181]
  Plcb1 (126494829): 1-phosphatidylinositol 4,5-bisphosphate phosphodiesterase beta-1 isoform X1 [K05858; EC 3.1.4.11]
  Plcb4 (126496688): 1-phosphatidylinositol 4,5-bisphosphate phosphodiesterase beta-4 isoform X1 [K05858; EC 3.1.4.11]
  Plcb2 (126496753): 1-phosphatidylinositol 4,5-bisphosphate phosphodiesterase beta-2 isoform X1 [K05858; EC 3.1.4.11]
  Plcb3 (126498359): 1-phosphatidylinositol 4,5-bisphosphate phosphodiesterase beta-3 [K05858; EC 3.1.4.11]
  126503086: cytochrome P450 2C27 isoform X1 [K07413; EC 1.14.14.1]
  126511071: cytochrome P450 2C18 isoform X1 [K07413, K17720; EC 1.14.14.1, 1.14.14.1]
  126511077: cytochrome P450 2C55 [K07413; EC 1.14.14.1]
  126511085: cytochrome P450 2C18-like isoform X1 [K07413; EC 1.14.14.1]
  126492060: cytochrome P450 2D4-like isoform X1 [K07414; EC 1.14.14.1]
  126492074: cytochrome P450 2D10-like [K07414; EC 1.14.14.1]
  126492078: cytochrome P450 2D27-like [K07414; EC 1.14.14.1]
  126492091: cytochrome P450 2D27-like isoform X1 [K07414; EC 1.14.14.1]
  126492101: cytochrome P450 2D20 [K07414; EC 1.14.14.1]
  126492113: cytochrome P450 2D3-like isoform X1 [K07414; EC 1.14.14.1]
  126492121: cytochrome P450 2D20-like [K07414; EC 1.14.14.1]
  126498042: cytochrome P450 2J4-like isoform X1 [K07418; EC 1.14.14.1, 1.14.14.73, 1.14.14.74, 1.14.14.75]
  126498043: cytochrome P450 2J4-like isoform X1 [K07418; EC 1.14.14.1, 1.14.14.73, 1.14.14.74, 1.14.14.75]
  126498046: cytochrome P450 2J3 isoform X1 [K07418; EC 1.14.14.1, 1.14.14.73, 1.14.14.74, 1.14.14.75]
  126498047: cytochrome P450 2J4 [K07418; EC 1.14.14.1, 1.14.14.73, 1.14.14.74, 1.14.14.75]
  126498076: cytochrome P450 2J4-like [K07418; EC 1.14.14.1, 1.14.14.73, 1.14.14.74, 1.14.14.75]
  126498100: cytochrome P450 2J4-like [K07418; EC 1.14.14.1, 1.14.14.73, 1.14.14.74, 1.14.14.75]
  126508049: cytochrome P450 2J4-like [K07418; EC 1.14.14.1, 1.14.14.73, 1.14.14.74, 1.14.14.75]
  Cyp4x1 (126497995): cytochrome P450 4X1 [K07428; EC 1.14.14.1]
  Gnb3 (126514867): guanine nucleotide-binding protein G(I)/G(S)/G(T) subunit beta-3 [K07825]
  Gng2 (126491401): guanine nucleotide-binding protein G(I)/G(S)/G(O) subunit gamma-2 [K07826]
  126507651: guanine nucleotide-binding protein G(I)/G(S)/G(O) subunit gamma-2 [K07826]
  126515642: guanine nucleotide-binding protein G(I)/G(S)/G(O) subunit gamma-2 [K07826]
  Kras (126515221): GTPase KRas isoform X1 [K07827]
  Nras (126510868): GTPase NRas [K07828]
  Rapgef3 (126493026): Rap guanine nucleotide exchange factor 3 [K08014]
  Alox12b (126514035): arachidonate 12-lipoxygenase (R-type) [K08021; EC 1.13.11.-]
  Alox15b (126514045): polyunsaturated fatty acid lipoxygenase ALOX15B isoform X1 [K08022; EC 1.13.11.33, 1.13.11.-]
  Adcy5 (126512151): adenylate cyclase type 5 [K08045; EC 4.6.1.1]
  Slc18a1 (126491341): MFS transporter, DHA1 family, solute carrier family 18 (vesicular amine transporter), member A1/2 [K08155]
  Slc18a2 (126503460): MFS transporter, DHA1 family, solute carrier family 18 (vesicular amine transporter), member A1/2 [K08155]
  Araf (126496069): serine/threonine-protein kinase A-Raf [K08845; EC 2.7.11.1]
  Ptgs2 (126514187): prostaglandin G/H synthase 2 [K11987; EC 1.14.99.1]
  Pla2g4c (126494649): cytosolic phospholipase A2 gamma isoform X1 [K16342; EC 3.1.1.4]
  Pla2g4d (126495156): cytosolic phospholipase A2 delta [K16342; EC 3.1.1.4]
  Pla2g4b (126495559): cytosolic phospholipase A2 beta isoform X1 [K16342; EC 3.1.1.4]
  Pla2g4e (126496837): cytosolic phospholipase A2 epsilon isoform X1 [K16342; EC 3.1.1.4]
  Pla2g4f (126496849): cytosolic phospholipase A2 zeta isoform X1 [K16342; EC 3.1.1.4]
  Pla2g4a (126514185): cytosolic phospholipase A2 [K16342; EC 3.1.1.4]
  Prkcb (126502354): protein kinase C beta type isoform X1 [K19662; EC 2.7.11.13]
  Prkcg (126493096): protein kinase C gamma type [K19663; EC 2.7.11.13]
  Dusp1 (126498056): dual specificity protein phosphatase 1 [K21278; EC 3.1.3.16, 3.1.3.48]
